Ubiquitin mediated proteolysis - Lutra lutra (Eurasian river otter)
KEGG pathway llv04120
Organism: Lutra lutra (Eurasian river otter) (Eukaryotes > Animals > Mammals > Carnivora)
Genes are placed on KEGG's reference pathway by orthology. The organism may not use every step.
Class: Genetic Information Processing > Folding, sorting and degradation

Protein ubiquitination plays an important role in eukaryotic cellular processes. It mainly functions as a signal for 26S proteasome dependent protein degradation. The addition of ubiquitin to proteins being degraded is performed by a reaction cascade consisting of three enzymes, named E1 (ubiquitin activating enzyme), E2 (ubiquitin conjugating enzyme), and E3 (ubiquitin ligase). Each E3 has specificity to its substrate, or proteins to be targeted by ubiquitination. Many E3s are discovered in eukaryotes and they are classified into four types: HECT type, U-box type, single RING-finger type, and multi-subunit RING-finger type. Multi-subunit RING-finger E3s are exemplified by cullin-Rbx E3s and APC/C. They consist of a RING-finger-containing subunit (RBX1 or RBX2) that functions to bind E2s, a scaffold-like cullin molecule, adaptor proteins, and a target recognizing subunit that binds substrates.

Genes
UBE4A (125078231): ubiquitin conjugation factor E4 A isoform X1 [K10596; EC 2.3.2.27]
ANAPC15 (125078306): anaphase-promoting complex subunit 15 isoform X1 [K25228]
CUL5 (125078457): cullin 5 [K10612]
SYVN1 (125078683): E3 ubiquitin-protein ligase synoviolin isoform X1 [K10601; EC 2.3.2.27]
DDB2 (125078755): DNA damage-binding protein 2 [K10140]
PRPF19 (125078819): pre-mRNA-processing factor 19 [K10599; EC 2.3.2.27]
TRAF6 (125078866): TNF receptor-associated factor 6 [K03175; EC 2.3.2.27]
BIRC2 (125079331): baculoviral IAP repeat-containing protein 2/3 [K16060]
BIRC3 (125079332): baculoviral IAP repeat-containing protein 2/3 [K16060]
UBE2L6 (125079476): ubiquitin/ISG15-conjugating enzyme E2 L6-like isoform X1 [K04553; EC 2.3.2.23]
UBA7 (125079965): ubiquitin-like modifier-activating enzyme 7 [K10698; EC 6.2.1.45]
CBL (125080015): E3 ubiquitin-protein ligase CBL isoform X1 [K04707; EC 2.3.2.27]
DDB1 (125080046): DNA damage-binding protein 1 [K10610]
125080113: S-phase kinase-associated protein 1-like [K03094]
CUL1 (125080978): cullin 1 [K03347]
125081063: S-phase kinase-associated protein 1-like [K03094]
UBE3C (125081449): ubiquitin-protein ligase E3C isoform X1 [K10589; EC 2.3.2.26]
UBE2H (125081469): ubiquitin-conjugating enzyme E2 H isoform X1 [K10576; EC 2.3.2.23]
PPIL2 (125081871): RING-type E3 ubiquitin-protein ligase PPIL2 isoform X1 [K10598; EC 5.2.1.8]
UBA52 (125081993): ubiquitin-large subunit ribosomal protein L40e [K02927]
ANAPC7 (125082010): anaphase-promoting complex subunit 7 isoform X1 [K03354]
UBE3B (125082042): ubiquitin-protein ligase E3B isoform X1 [K10588; EC 2.3.2.26]
UBE2L3 (125082080): ubiquitin-conjugating enzyme E2 L3 [K04552; EC 2.3.2.23]
UBC (125082105): ubiquitin B/C [K08770]
FBXW8 (125082283): F-box and WD-40 domain protein 8 [K10264]
ANAPC5 (125082292): anaphase-promoting complex subunit 5 isoform X1 [K03352]
PIAS2 (125082457): E3 SUMO-protein ligase PIAS2 [K16063; EC 2.3.2.-]
NEDD4L (125082500): E3 ubiquitin-protein ligase NEDD4-like isoform X1 [K13305; EC 2.3.2.26]
TRIM32 (125083204): E3 ubiquitin-protein ligase TRIM32 [K10607; EC 2.3.2.27]
CDC26 (125083224): anaphase-promoting complex subunit CDC26 isoform X1 [K03359]
125083455: ubiquitin-conjugating enzyme E2 L3 [K04552; EC 2.3.2.23]
125083471: ubiquitin-conjugating enzyme E2 L3-like [K04552; EC 2.3.2.23]
UBE2R2 (125083495): ubiquitin-conjugating enzyme E2 R2 [K02207; EC 2.3.2.23]
125083518: elongin-C [K03872]
KLHL9 (125083705): kelch-like protein 9/13 [K10447]
125083871: S-phase kinase-associated protein 1 [K03094]
125083899: ubiquitin-conjugating enzyme E2 D3 [K06689; EC 2.3.2.23]
HERC4 (125084440): probable E3 ubiquitin-protein ligase HERC4 isoform X1 [K10615; EC 2.3.2.26]
RHOBTB1 (125084511): Rho-related BTB domain-containing protein 1/2 [K07868]
BTRC (125084574): F-box\/WD repeat-containing protein 1A isoform X1 [K03362]
UBE2D1 (125084701): ubiquitin-conjugating enzyme E2 D1 [K06689; EC 2.3.2.23]
KEAP1 (125084836): kelch-like protein 19 [K10456]
125084841: ubiquitin-40S ribosomal protein S27a [K02977]
ANAPC16 (125085081): anaphase-promoting complex subunit 16 [K25229]
125085597: ubiquitin-conjugating enzyme E2 J2-like [K04554; EC 2.3.2.23]
COP1 (125085797): E3 ubiquitin-protein ligase COP1 isoform X1 [K10143; EC 2.3.2.27]
UBE2Q1 (125086094): ubiquitin-conjugating enzyme E2 Q1 isoform X1 [K10582; EC 2.3.2.23]
125086335: ubiquitin-conjugating enzyme E2 N [K10580; EC 2.3.2.23]
UBE2G1 (125086725): LOW QUALITY PROTEIN: ubiquitin-conjugating enzyme E2 G1-like [K10575; EC 2.3.2.23]
PIAS4 (125086734): E3 SUMO-protein ligase PIAS4 [K16065; EC 2.3.2.27]
BRCA1 (125086735): breast cancer type 1 susceptibility protein homolog isoform X1 [K10605; EC 2.3.2.27]
UBE2O (125086828): (E3-independent) E2 ubiquitin-conjugating enzyme isoform X1 [K10581; EC 2.3.2.24]
FZR1 (125086840): cell division cycle 20-like protein 1, cofactor of APC complex [K03364]
SOCS3 (125086889): suppressor of cytokine signaling 3 [K04696]
UBE2Z (125086943): ubiquitin-conjugating enzyme E2 Z [K10585; EC 2.3.2.23]
CDC27 (125087135): cell division cycle protein 27 homolog isoform X1 [K03350]
SMURF2 (125087154): E3 ubiquitin-protein ligase SMURF2 [K04678; EC 2.3.2.26]
UBB (125087415): polyubiquitin-B isoform X1 [K04551]
CDC34 (125087540): ubiquitin-conjugating enzyme E2 R1 isoform X1 [K02207; EC 2.3.2.23]
125087637: ubiquitin-conjugating enzyme E2 N-like [K10580; EC 2.3.2.23]
AIRE (125087833): autoimmune regulator-like [K10603]
ANAPC11 (125087911): anaphase-promoting complex subunit 11 isoform X1 [K03358]
TRIM37 (125088033): E3 ubiquitin-protein ligase TRIM37 isoform X1 [K10608; EC 2.3.2.27]
UBE2M (125089034): NEDD8-conjugating enzyme Ubc12 [K10579; EC 2.3.2.34]
UBA2 (125089096): SUMO-activating enzyme subunit 2 [K10685; EC 6.2.1.45]
125089125: S-phase kinase-associated protein 1-like [K03094]
WWP2 (125089158): NEDD4-like E3 ubiquitin-protein ligase WWP2 isoform X1 [K05630; EC 2.3.2.26]
SAE1 (125089220): SUMO-activating enzyme subunit 1 [K10684; EC 6.2.1.45]
UBE2S (125089263): ubiquitin-conjugating enzyme E2 S [K10583; EC 2.3.2.23]
CBLC (125089789): LOW QUALITY PROTEIN: E3 ubiquitin-protein ligase CBL-C-like [K22518; EC 2.3.2.27]
SIAH1 (125089881): E3 ubiquitin-protein ligase SIAH1 isoform X1 [K04506; EC 2.3.2.27]
125089985: S-phase kinase-associated protein 1-like [K03094]
UBE2I (125090221): ubiquitin-conjugating enzyme E2 I [K10577]
ELOB (125090381): elongin-B [K03873]
SMURF1 (125090427): E3 ubiquitin-protein ligase SMURF1 isoform X1 [K04678; EC 2.3.2.26]
STUB1 (125090524): E3 ubiquitin-protein ligase CHIP [K09561; EC 2.3.2.27]
MGRN1 (125090957): E3 ubiquitin-protein ligase MGRN1 isoform X1 [K10604; EC 2.3.2.27]
SOCS1 (125091067): suppressor of cytokine signaling 1 [K04694]
CUL4B (125091276): cullin-4B isoform X1 [K10609]
HUWE1 (125091290): E3 ubiquitin-protein ligase HUWE1 isoform X1 [K10592; EC 2.3.2.26]
UBA1 (125091384): ubiquitin-like modifier-activating enzyme 1 [K03178; EC 6.2.1.45]
XIAP (125091577): E3 ubiquitin-protein ligase XIAP isoform X1 [K04725; EC 2.3.2.27]
MID1 (125091921): E3 ubiquitin-protein ligase Midline-1 isoform X1 [K08285; EC 2.3.2.27]
UBE2A (125091996): ubiquitin-conjugating enzyme E2 A [K10573; EC 2.3.2.23]
125092042: E3 ubiquitin-protein ligase SIAH1A-like [K04506; EC 2.3.2.27]
KLHL13 (125092057): kelch-like protein 9/13 [K10447]
125092302: S-phase kinase-associated protein 1-like [K03094]
125092371: cell division cycle protein 20 homolog [K03363]
125092635: cullin-4B-like [K10609]
RHOBTB2 (125092869): Rho-related BTB domain-containing protein 1/2 [K07868]
ANAPC10 (125093000): LOW QUALITY PROTEIN: anaphase-promoting complex subunit 10-like [K03357]
FBXW7 (125093043): F-box/WD repeat-containing protein 7 isoform X1 [K10260]
125093085: ubiquitin-conjugating enzyme E2 N-like [K10580; EC 2.3.2.23]
HERC3 (125093165): probable E3 ubiquitin-protein ligase HERC3 [K10614; EC 2.3.2.26]
UBE2D3 (125093231): ubiquitin-conjugating enzyme E2 D3 isoform X1 [K06689; EC 2.3.2.23]
UBE2G2 (125093348): ubiquitin-conjugating enzyme E2 G2 isoform X1 [K04555; EC 2.3.2.23]
ANAPC4 (125093599): anaphase-promoting complex subunit 4 isoform X1 [K03351]
UBE2K (125093655): LOW QUALITY PROTEIN: ubiquitin-conjugating enzyme E2 K-like [K04649; EC 2.3.2.23]
UBA6 (125093775): LOW QUALITY PROTEIN: ubiquitin-like modifier-activating enzyme 6 [K10699; EC 6.2.1.45]
RCHY1 (125093837): RING finger and CHY zinc finger domain-containing protein 1 isoform X1 [K10144; EC 2.3.2.27]
125093902: S-phase kinase-associated protein 1-like [K03094]
125094285: S-phase kinase-associated protein 1-like [K03094]
CUL4A (125094859): cullin-4A isoform X1 [K10609]
CDC16 (125094877): cell division cycle protein 16 homolog [K03353]
CUL3 (125095132): cullin 3 [K03869]
TRIP12 (125095169): E3 ubiquitin-protein ligase TRIP12 isoform X1 [K10590; EC 2.3.2.26]
UBE2F (125095273): NEDD8-conjugating enzyme UBE2F isoform X1 [K10687; EC 2.3.2.34]
125095313: ubiquitin-conjugating enzyme E2 L3-like [K04552; EC 2.3.2.23]
125095663: ubiquitin-conjugating enzyme E2 G1-like [K10575; EC 2.3.2.23]
125096336: cell division cycle protein 16 homolog [K03353]
CBLB (125096644): E3 ubiquitin-protein ligase CBL-B isoform X1 [K22517; EC 2.3.2.27]
UBE2W (125096943): ubiquitin-conjugating enzyme E2 W [K10688; EC 2.3.2.23, 2.3.2.25]
ELOC (125096944): elongin-C [K03872]
UBE4B (125097072): ubiquitin conjugation factor E4 B isoform X1 [K10597; EC 2.3.2.27]
UBE2J2 (125097710): ubiquitin-conjugating enzyme E2 J2 [K04554; EC 2.3.2.23]
WWP1 (125097785): NEDD4-like E3 ubiquitin-protein ligase WWP1 isoform X1 [K05633; EC 2.3.2.26]
CDC20 (125097971): cell division cycle protein 20 homolog [K03363]
FBXO2 (125098028): F-box protein 2 [K10099]
125098124: ubiquitin-conjugating enzyme E2 A-like [K10573; EC 2.3.2.23]
RNF7 (125098139): RING-box protein 2 [K10611]
UBE2U (125098210): ubiquitin-conjugating enzyme E2 U-like isoform X1 [K10584; EC 2.3.2.23]
PIAS3 (125098624): E3 SUMO-protein ligase PIAS3 [K16064; EC 2.3.2.-]
125098885: S-phase kinase-associated protein 1-like [K03094]
125099136: polyubiquitin [K04551]
UBR5 (125099167): E3 ubiquitin-protein ligase UBR5 isoform X1 [K10593; EC 2.3.2.26]
UBE2D2 (125099648): ubiquitin-conjugating enzyme E2 D2 [K06689; EC 2.3.2.23]
CDC23 (125099798): cell division cycle protein 23 homolog isoform X1 [K03355]
SKP2 (125099857): F-box and leucine-rich repeat protein 1 (S-phase kinase-associated protein 2) [K03875]
ERCC8 (125099877): DNA excision repair protein ERCC-8 [K10570]
SKP1 (125099904): S-phase kinase-associated protein 1 [K03094]
125100059: ubiquitin-conjugating enzyme E2 N-like [K10580; EC 2.3.2.23]
125100166: ubiquitin-large subunit ribosomal protein L40e [K02927]
FBXW11 (125100543): F-box\/WD repeat-containing protein 11 isoform X1 [K03362]
UBE2B (125100553): ubiquitin-conjugating enzyme E2 B [K10574; EC 2.3.2.23]
125100572: kelch-like protein 9/13 [K10447]
UBE2QL1 (125100638): LOW QUALITY PROTEIN: ubiquitin-conjugating enzyme E2Q-like protein 1 [K10582; EC 2.3.2.23]
FBXO4 (125100644): F-box protein 4 [K10291]
MAP3K1 (125101058): mitogen-activated protein kinase kinase kinase 1 isoform X1 [K04416; EC 2.7.11.25]
125102260: SUMO-activating enzyme subunit 2-like [K10685; EC 6.2.1.45]
PRKN (125102349): E3 ubiquitin-protein ligase parkin isoform X1 [K04556; EC 2.3.2.31]
CUL7 (125102368): cullin-7 isoform X1 [K10613]
UBE2J1 (125102495): ubiquitin-conjugating enzyme E2 J1 [K10578; EC 2.3.2.23]
125102899: ubiquitin-large subunit ribosomal protein L40e [K02927]
NHLRC1 (125103214): E3 ubiquitin-protein ligase NHLRC1 [K10602; EC 2.3.2.27]
125103677: S-phase kinase-associated protein 1 [K03094]
PML (125103723): E3 SUMO-protein ligase PML [K10054; EC 2.3.2.-]
UBE3A (125103740): ubiquitin-protein ligase E3A isoform X1 [K10587; EC 2.3.2.26]
HERC2 (125103801): E3 ubiquitin-protein ligase HERC2 isoform X1 [K10595; EC 2.3.2.26]
NEDD4 (125103904): E3 ubiquitin-protein ligase NEDD4 isoform X1 [K10591; EC 2.3.2.26]
HERC1 (125104082): probable E3 ubiquitin-protein ligase HERC1 isoform X1 [K10594; EC 2.3.2.26]
ANAPC13 (125104156): anaphase-promoting complex subunit 13 [K12456]
PIAS1 (125104268): E3 SUMO-protein ligase PIAS1 isoform X1 [K04706; EC 2.3.2.-]
125104781: ubiquitin-conjugating enzyme E2 E3-like [K20217; EC 2.3.2.23]
UBE2Q2 (125104866): ubiquitin-conjugating enzyme E2 Q2 isoform X1 [K10582; EC 2.3.2.23]
UBE2E2 (125104973): ubiquitin-conjugating enzyme E2 E2 isoform X1 [K20217; EC 2.3.2.23]
125105039: ubiquitin-conjugating enzyme E2 E1 [K20217; EC 2.3.2.23]
DET1 (125105085): de-etiolated-1 [K10571]
125105513: S-phase kinase-associated protein 1-like [K03094]
125105556: ubiquitin-conjugating enzyme E2 N [K10580; EC 2.3.2.23]
RBX1 (125106731): RING-box protein 1b isoform X1 [K03868; EC 2.3.2.32]
CUL2 (125106920): cullin 2 [K03870]
125106928: LOW QUALITY PROTEIN: ubiquitin-conjugating enzyme E2 R1-like [K02207; EC 2.3.2.23]
MDM2 (125107551): E3 ubiquitin-protein ligase Mdm2 isoform X1 [K06643; EC 2.3.2.27]
UBE2N (125107956): ubiquitin-conjugating enzyme E2 N [K10580; EC 2.3.2.23]
FANCL (125108367): E3 ubiquitin-protein ligase FANCL isoform X1 [K10606; EC 2.3.2.27]
UBOX5 (125108521): RING finger protein 37 isoform X1 [K10600; EC 2.3.2.27]
ITCH (125108541): E3 ubiquitin-protein ligase Itchy homolog isoform X1 [K05632; EC 2.3.2.26]
VHL (125108726): von Hippel-Lindau disease tumor supressor [K03871]
RPS27A (125108777): ubiquitin-40S ribosomal protein S27a [K02977]
ANAPC1 (125108834): anaphase-promoting complex subunit 1 isoform X1 [K03348]
UBE2C (125108838): ubiquitin-conjugating enzyme E2 C [K06688; EC 2.3.2.23]
125108923: ubiquitin-large subunit ribosomal protein L40e [K02927]
BIRC6 (125109560): LOW QUALITY PROTEIN: baculoviral IAP repeat-containing protein 6-like [K10586; EC 2.3.2.23]
BIRC7 (125109748): baculoviral IAP repeat-containing protein 7/8 [K16061]
UBA3 (125109959): NEDD8-activating enzyme E1 catalytic subunit isoform X1 [K10686; EC 6.2.1.64]

Related pathways
Proteasome
